Target: Hps4
Organism: Mus musculus (translated from human by orthology)
Identifier: Q99KG7
Protein name: BLOC-3 complex member HPS4

Regulation collected from pathway and interaction resources:
1. Ar (Androgen receptor) regulates transcription of Hps4 [HTRIdb; PMID 20610535]
2. Binding partners, no direction known: Hps1 [HINT, HPRD, IntAct, SPIKE; PMID 12756248, 12847290, 20048159, 23084991, 17145710]; Rac2 [SPIKE; PMID 20936779]